MapMan bin: Phytohormone action > abscisic acid > conjugation and degradation > abscisic acid hydroxylase
Species: Petunia axillaris
Database: MapMan bin assignment (PLAZA 5.0)
Identifier: 11.1.3.2
Parent bin: Phytohormone action > abscisic acid > conjugation and degradation

Genes assigned to this bin (4):
Peaxi162Scf00045g00725, Peaxi162Scf00016g01820, Peaxi162Scf00252g00068, Peaxi162Scf00053g00315
